A KEGG organism pathway
Organism: Candidatus Endoriftia persephonae (Prokaryotes > Bacteria > other Gammaproteobacteria > Endoriftia)
Genes are placed on KEGG's reference pathway by orthology. The organism may not use every step.
Only part of this genome's gene assignments is listed here.

Genes
* rpoA (L0Y14_01895): DNA-directed RNA polymerase subunit alpha [K03040; EC 2.7.7.6]
* rpoB (L0Y14_01735): DNA-directed RNA polymerase subunit beta [K03043; EC 2.7.7.6]
* rpoC (L0Y14_01740): DNA-directed RNA polymerase subunit beta' [K03046; EC 2.7.7.6]
* rpoZ (L0Y14_14550): DNA-directed RNA polymerase subunit omega [K03060; EC 2.7.7.6]

Name of this pathway: RNA polymerase - Candidatus Endoriftia persephonae
KEGG pathway eps03020
Class: Genetic Information Processing > Transcription
